Organism: Burkholderia latens. Proteins placed by automatic annotation (unreviewed entries).

Sub-pathway: ADP-L-glycero-beta-D-manno-heptose from D-glycero-beta-D-manno-heptose 7-phosphate
Step 1 of 4: D-glycero-beta-D-manno-heptose-7-phosphate kinase (EC 2.7.1.167); D-glycero-beta-D-manno-heptose 1-phosphate adenylyltransferase (EC 2.7.7.70). Genes: hldE (F7R21_05265, A0A6H9T4J2)
  D-glycero-beta-D-manno-heptose 7-phosphate + ATP = D-glycero-beta-D-manno-heptose 1,7-bisphosphate + ADP + H(+) [RHEA:27473]
  D-glycero-beta-D-manno-heptose 1-phosphate + ATP + H(+) = ADP-D-glycero-beta-D-manno-heptose + diphosphate [RHEA:27465]
Step 4 of 4: ADP-glyceromanno-heptose 6-epimerase (EC 5.1.3.20). Genes: rfaD (F7R21_07675, A0A6H9T3F9)
  ADP-D-glycero-beta-D-manno-heptose = ADP-L-glycero-beta-D-manno-heptose [RHEA:17577]

Pathway: ADP-L-glycero-beta-D-manno-heptose biosynthesis (nucleotide-sugar biosynthesis) in Burkholderia latens.
